A KEGG organism pathway
Organism: Phosphitispora sp. TUW77 (Prokaryotes > Bacteria > Clostridia > Phosphitispora)
Derived from the reference map by orthology, which does not show that the pathway is active here.
Only part of this genome's gene assignments is listed here.

[Genes]
* fliG (ABFY19_08500): flagellar motor switch protein FliG [K02410]
* fliM (ABFY19_08445): flagellar motor switch protein FliM [K02416]
* fliY (ABFY19_08440): flagellar motor switch protein FliN [K02417]

The pathway described above: Bacterial chemotaxis - Phosphitispora sp. TUW77
KEGG pathway phos02030
Class: Cellular Processes > Cell motility

Chemotaxis is the process by which cells sense chemical gradients in their environment and then move towards more favorable conditions. In chemotaxis, events at the receptors control autophosphorylation of the CheA histidine kinase, and the phosphohistidine is the substrate for the response regulator CheY, which catalyzes the transfer of the phosphoryl group to a conserved aspartate. The resulting CheY-P can interact with the switch mechanism in the motor. This interaction causes a change in behavior, such as in direction or speed of rotation of flagella.
